# Protein modification > phosphorylation > TKL protein kinase superfamily > RLCK-IX receptor-like protein kinase families > receptor-like protein kinase (RLCK-IXa)

Organism: Quercus lobata
Source: MapMan bin assignment (PLAZA 5.0)

Genes assigned to this bin (2):
- LOC115994046 (proline-rich receptor-like protein kinase PERK3)
- LOC115976337 (Protein kinase superfamily protein)

Identifier: 18.4.1.39.1
Parent bin: Protein modification > phosphorylation > TKL protein kinase superfamily > RLCK-IX receptor-like protein kinase families
